Lelliottia_amnigena_S4_bc4_testmultiplegenomes (TheMEMOLab/SalmonMicrobialGenomeAtlas_SMGA): Heme synthesis
Organism: Lelliottia amnigena
9 reactions and 9 genes.

1. Ferrochelatase, Cytosol (FCLTc)
   Fe2+ + Protoporphyrin -> 2 proton + Protoheme  (cytosol)
   Genes: Lelliottia_amnigena_S4_bc4__testmultiplegenomes.RAST.CDS.3944 or Lelliottia_amnigena_S4_bc4__testmultiplegenomes.RAST.CDS.3394

2. Heme O synthase (HEMEOS), EC 2.5.1.-
   Farnesyl diphosphate + Water + Protoheme -> Heme O + Diphosphate  (cytosol)
   Genes: Lelliottia_amnigena_S4_bc4__testmultiplegenomes.RAST.CDS.3321

3. glutamate-1-semialdehyde aminotransferase (G1SAT), EC 5.4.3.8
   L-Glutamate 1-semialdehyde <-> 5-Amino-4-oxopentanoate  (cytosol)
   Genes: Lelliottia_amnigena_S4_bc4__testmultiplegenomes.RAST.CDS.3163

4. Porphobilinogen Synthase (PPBNGS), EC 4.2.1.24
   2 5-Amino-4-oxopentanoate -> 2 Water + proton + Porphobilinogen  (cytosol)
   Genes: Lelliottia_amnigena_S4_bc4__testmultiplegenomes.RAST.CDS.3264

5. Hydroxymethylbilane Synthase (HMBS), EC 2.5.1.61, 4.3.1.8
   Water + 4 Porphobilinogen -> Hydroxymethylbilane + 4 Ammonium  (cytosol)
   Genes: Lelliottia_amnigena_S4_bc4__testmultiplegenomes.RAST.CDS.2198

6. Uroporphyrinogen-Iii Synthase (UPP3S), EC 4.2.1.75
   Hydroxymethylbilane -> Water + Uroporphyrinogen III  (cytosol)
   Genes: Lelliottia_amnigena_S4_bc4__testmultiplegenomes.RAST.CDS.2199

7. Uroporphyrinogen Decarboxylase (Uroporphyrinogen Iii) (UPPDC1), EC 4.1.1.37
   4 proton + Uroporphyrinogen III -> 4 Carbon dioxide + Coproporphyrinogen III  (cytosol)
   Genes: Lelliottia_amnigena_S4_bc4__testmultiplegenomes.RAST.CDS.2632

8. Coproporphyrinogen Oxidase (O2 Required) (CPPPGO), EC 1.3.3.3
   Coproporphyrinogen III + 2 proton + O2 -> 2 Carbon dioxide + 2 Water + Protoporphyrinogen IX  (cytosol)
   Genes: Lelliottia_amnigena_S4_bc4__testmultiplegenomes.RAST.CDS.1044

9. uroporphyrinogen decarboxylase (uroporphyrinogen I) (UPPDC2b)
   UroporphyrinogenI + 4 proton -> 4 Carbon dioxide + Coproporphyrinogen I  (cytosol)
   Genes: Lelliottia_amnigena_S4_bc4__testmultiplegenomes.RAST.CDS.2632

Genes: Lelliottia_amnigena_S4_bc4__testmultiplegenomes.RAST.CDS.1044, Lelliottia_amnigena_S4_bc4__testmultiplegenomes.RAST.CDS.3944, Lelliottia_amnigena_S4_bc4__testmultiplegenomes.RAST.CDS.3394, Lelliottia_amnigena_S4_bc4__testmultiplegenomes.RAST.CDS.3163, Lelliottia_amnigena_S4_bc4__testmultiplegenomes.RAST.CDS.3321, Lelliottia_amnigena_S4_bc4__testmultiplegenomes.RAST.CDS.2198, Lelliottia_amnigena_S4_bc4__testmultiplegenomes.RAST.CDS.3264, Lelliottia_amnigena_S4_bc4__testmultiplegenomes.RAST.CDS.2199, Lelliottia_amnigena_S4_bc4__testmultiplegenomes.RAST.CDS.2632